Gut microbiome atlas model msp_0224: Fatty acid biosynthesis
Organism: Prevotella copri 2 (metagenomic species pangenome msp_0224)
43 reactions.
The model file names no subsystems; reactions are grouped by the subsystem or pathway that their identifiers have in BiGG, VMH, KEGG or MetaCyc, so a group may be only a fragment of its pathway.

- ATP + Acetyl-CoA + H2CO3 <-> ADP + Phosphate + H+ + Malonyl-CoA in the cytosol. Acetyl-CoA:carbon-dioxide ligase (ADP-forming) (EC 6.4.1.2), no gene assigned.
- Malonyl-CoA + ACP <-> CoA + Malonyl-acyl-carrierprotein- in the cytosol. malonyl-ACP:[acyl-carrier-protein] transferase (EC 2.3.1.0, 2.3.1.39, 2.3.1.85, 2.3.1.86), no gene assigned.
- H+ + Octanoyl-ACP + Malonyl-acyl-carrierprotein- -> CO2 + 3-oxodecanoyl-acp + ACP in the cytosol. Octanoyl-[acyl-carrier protein]:malonyl-[acyl-carrier-protein] (EC 2.3.1.41, 2.3.1.85, 2.3.1.86, 2.3.1.179, 2.3.1.180), no gene assigned.
- NADPH + H+ + 3-oxodecanoyl-acp -> NADP + (R)-3-Hydroxydecanoyl-[acyl-carrier protein] in the cytosol. (3R)-3-Hydroxydecanoyl-[acyl-carrier-protein]:NADP+ oxidoreductase (EC 1.1.1.100, 2.3.1.85, 2.3.1.86), no gene assigned.
- (R)-3-Hydroxydecanoyl-[acyl-carrier protein] <-> H2O + (2E)-Decenoyl-[acp] in the cytosol. (3R)-3-Hydroxybutanoyl-[acyl-carrier-protein] hydro-lyase (EC 2.3.1.85, 2.3.1.86, 4.2.1.58, 4.2.1.60, 4.2.1.61), no gene assigned.
- NADH + H+ + (2E)-Decenoyl-[acp] -> NAD + Decanoyl-ACP in the cytosol. Decanoyl-[acyl-carrier protein]:malonyl-CoA (EC 1.3.1.9, 2.3.1.86), no gene assigned.
- H+ + Decanoyl-ACP + Malonyl-acyl-carrierprotein- -> CO2 + 3-oxododecanoyl-acp + ACP in the cytosol. Decanoyl-[acyl-carrier protein]:malonyl-[acyl-carrier-protein] (EC 2.3.1.41, 2.3.1.85, 2.3.1.86, 2.3.1.179, 2.3.1.180), no gene assigned.
- NADPH + H+ + 3-oxododecanoyl-acp -> NADP + D-3-Hydroxydodecanoyl-[acp] in the cytosol. (3R)-3-Hydroxydodecanoyl-[acyl-carrier-protein]:NADP+ oxidoreductase (EC 1.1.1.100, 2.3.1.85, 2.3.1.86), no gene assigned.
- D-3-Hydroxydodecanoyl-[acp] <-> H2O + (2E)-Dodecenoyl-[acp] in the cytosol. (3R)-3-Hydroxybutanoyl-[acyl-carrier-protein] hydro-lyase (EC 2.3.1.85, 2.3.1.86, 4.2.1.58, 4.2.1.60, 4.2.1.61), no gene assigned.
- NADH + H+ + (2E)-Dodecenoyl-[acp] -> NAD + Dodecanoyl-ACP in the cytosol. Dodecanoyl-[acyl-carrier protein]:malonyl-CoA (EC 1.3.1.9, 2.3.1.86), no gene assigned.
- H+ + Dodecanoyl-ACP + Malonyl-acyl-carrierprotein- -> CO2 + 3-oxotetradecanoyl-acp + ACP in the cytosol. dodecanoyl-[acyl-carrier-protein]:malonyl-[acyl-carrier-protein] (EC 2.3.1.41, 2.3.1.85, 2.3.1.86, 2.3.1.179, 2.3.1.180), no gene assigned.
- NADPH + H+ + 3-oxotetradecanoyl-acp -> NADP + HMA in the cytosol. (3R)-3-Hydroxytetradecanoyl-[acyl-carrier-protein]:NADP+ (EC 1.1.1.100, 2.3.1.85, 2.3.1.86), no gene assigned.
- HMA <-> H2O + (2E)-Tetradecenoyl-[acp] in the cytosol. (3R)-3-Hydroxypalmitoyl-[acyl-carrier-protein] hydro-lyase (EC 2.3.1.85, 2.3.1.86, 4.2.1.61), no gene assigned.
- NADH + H+ + (2E)-Tetradecenoyl-[acp] -> NAD + Myristoyl-ACP in the cytosol. Tetradecanoyl-[acyl-carrier protein]:malonyl-CoA (EC 1.3.1.9, 2.3.1.86), no gene assigned.
- H+ + Myristoyl-ACP + Malonyl-acyl-carrierprotein- -> CO2 + 3-oxohexadecanoyl-acp + ACP in the cytosol. Tetradecanoyl-[acyl-carrier protein]:malonyl-[acyl-carrier-protein] (EC 2.3.1.41, 2.3.1.85, 2.3.1.86, 2.3.1.179, 2.3.1.180), no gene assigned.
- NADPH + H+ + 3-oxohexadecanoyl-acp -> NADP + R-3-hydroxypalmitoyl-acyl-carrierprotein- in the cytosol. (3R)-3-Hydroxypalmitoyl-[acyl-carrier-protein]:NADP+ oxidoreductase (EC 1.1.1.100, 2.3.1.85, 2.3.1.86), no gene assigned.
- R-3-hydroxypalmitoyl-acyl-carrierprotein- <-> H2O + (2E)-Hexadecenoyl-[acp] in the cytosol. (3R)-3-Hydroxypalmitoyl-[acyl-carrier-protein] hydro-lyase (EC 2.3.1.85, 2.3.1.86, 4.2.1.61), no gene assigned.
- NADH + H+ + (2E)-Hexadecenoyl-[acp] -> NAD + hexadecanoyl-acp in the cytosol. Hexadecanoyl-[acyl-carrier protein]:malonyl-CoA (EC 1.3.1.9, 2.3.1.86), no gene assigned.
- NADPH + H+ + (2E)-Hexadecenoyl-[acp] -> NADP + hexadecanoyl-acp in the cytosol. Hexadecanoyl-[acyl-carrier protein:malonyl-CoA (EC 1.3.1.10, 2.3.1.85), no gene assigned.
- NADPH + H+ + (2E)-Tetradecenoyl-[acp] -> NADP + Myristoyl-ACP in the cytosol. Tetradecanoyl-[acyl-carrier protein]:malonyl-CoA (EC 1.3.1.10, 2.3.1.85), no gene assigned.
- H2O + Dodecanoyl-ACP -> H+ + ddca + ACP in the cytosol. Dodecanoyl-[acyl-carrier-protein] hydrolase (EC 3.1.2.21, 3.1.2.14), no gene assigned.
- NADPH + H+ + (2E)-Dodecenoyl-[acp] -> NADP + Dodecanoyl-ACP in the cytosol. Dodecanoyl-[acyl-carrier protein]: malonyl-CoA (EC 1.3.1.10, 2.3.1.85), no gene assigned.
- H2O + Decanoyl-ACP -> H+ + Decanoate + ACP in the cytosol. fatty-acyl-ACP hydrolase (EC 3.1.2.14, 3.1.2.-), no gene assigned.
- NADPH + H+ + (2E)-Decenoyl-[acp] -> NADP + Decanoyl-ACP in the cytosol. Decanoyl-[acyl-carrier protein]:malonyl-CoA (EC 1.3.1.10, 2.3.1.85), no gene assigned.
- H+ + Butyryl-ACP + Malonyl-acyl-carrierprotein- -> CO2 + 3-Oxohexanoyl-[acp] + ACP in the cytosol. butyryl-[acyl-carrier protein]:malonyl-[acyl-carrier-protein] (EC 2.3.1.41, 2.3.1.85, 2.3.1.86, 2.3.1.179, 2.3.1.180), no gene assigned.
- NADPH + H+ + 3-Oxohexanoyl-[acp] -> NADP + D-3-Hydroxyhexanoyl-[acp] in the cytosol. (3R)-3-Hydroxyhexanoyl-[acyl-carrier-protein]:NADP+ oxidoreductase (EC 1.1.1.100, 2.3.1.85, 2.3.1.86), no gene assigned.
- D-3-Hydroxyhexanoyl-[acp] <-> H2O + (2E)-Hexenoyl-[acp] in the cytosol. (3R)-3-Hydroxybutanoyl-[acyl-carrier-protein] hydro-lyase (EC 2.3.1.85, 2.3.1.86, 4.2.1.58), no gene assigned.
- NADH + H+ + (2E)-Hexenoyl-[acp] -> NAD + Hexanoyl-ACP in the cytosol. Hexanoyl-[acyl-carrier protein]:malonyl-CoA (EC 1.3.1.9, 2.3.1.86), no gene assigned.
- H+ + Hexanoyl-ACP + Malonyl-acyl-carrierprotein- -> CO2 + 3-oxooctanoyl-acp + ACP in the cytosol. hexanoyl-[acyl-carrier protein]:malonyl-[acyl-carrier-protein] (EC 2.3.1.41, 2.3.1.85, 2.3.1.86, 2.3.1.179, 2.3.1.180), no gene assigned.
- NADPH + H+ + 3-oxooctanoyl-acp -> NADP + (R)-3-Hydroxyoctanoyl-[acyl-carrier protein] in the cytosol. (3R)-3-Hydroxyoctanoyl-[acyl-carrier-protein]:NADP+ oxidoreductase (EC 1.1.1.100, 2.3.1.85, 2.3.1.86), no gene assigned.
- (R)-3-Hydroxyoctanoyl-[acyl-carrier protein] <-> H2O + (2E)-Octenoyl-[acp] in the cytosol. (3R)-3-Hydroxybutanoyl-[acyl-carrier-protein] hydro-lyase (EC 2.3.1.85, 2.3.1.86, 4.2.1.58, 4.2.1.59, 4.2.1.61), no gene assigned.
- NADH + H+ + (2E)-Octenoyl-[acp] -> NAD + Octanoyl-ACP in the cytosol. Octanoyl-[acyl-carrier protein]:malonyl-CoA (EC 1.3.1.9, 2.3.1.86), no gene assigned.
- H2O + Octanoyl-ACP -> H+ + octanoate + ACP in the cytosol. fatty-acyl-ACP hydrolase (EC 3.1.2.14, 3.1.2.-), no gene assigned.
- NADPH + H+ + (2E)-Octenoyl-[acp] -> NADP + Octanoyl-ACP in the cytosol. Octanoyl-[acyl-carrier protein]:malonyl-CoA (EC 1.3.1.10, 2.3.1.85), no gene assigned.
- NADPH + H+ + (2E)-Hexenoyl-[acp] -> NADP + Hexanoyl-ACP in the cytosol. Hexanoyl-[acyl-carrier protein]:oxoacyl- and enoyl-reducing and (EC 1.3.1.10, 2.3.1.85), no gene assigned.
- H+ + Malonyl-acyl-carrierprotein- + Acetyl-ACP -> CO2 + Acetoacetyl-ACP + ACP in the cytosol. Acyl-[acyl-carrier-protein]:malonyl-[acyl-carrier-protein] (EC 2.3.1.41, 2.3.1.85, 2.3.1.86, 2.3.1.179, 2.3.1.180), no gene assigned.
- NADP + (R)-3-Hydroxybutanoyl-[acyl-carrier protein] <-> NADPH + H+ + Acetoacetyl-ACP in the cytosol. (3R)-3-Hydroxybutanoyl-[acyl-carrier protein]:NADP+ oxidoreductase (EC 1.1.1.100, 2.3.1.85, 2.3.1.86), no gene assigned.
- ATP + CoA + H+ + Palmitate -> PPi + AMP + Palmitoyl-CoA in the cytosol. Palmitate:CoA ligase (AMP-forming) (EC 6.2.1.3), no gene assigned.
- (R)-3-Hydroxybutanoyl-[acyl-carrier protein] <-> H2O + But-2-enoyl-[acyl-carrier protein] in the cytosol. (3R)-3-Hydroxybutanoyl-[acyl-carrier-protein] hydro-lyase (EC 4.2.1.58), no gene assigned.
- NADH + H+ + But-2-enoyl-[acyl-carrier protein] -> NAD + Butyryl-ACP in the cytosol. Butyryl-[acyl-carrier protein]:malonyl-CoA (EC 1.3.1.9, 2.3.1.86), no gene assigned.
- NADPH + H+ + But-2-enoyl-[acyl-carrier protein] -> NADP + Butyryl-ACP in the cytosol. Butyryl-[acyl-carrier protein]:malonyl-CoA (EC 1.3.1.10), no gene assigned.
- NADPH + H+ + 3-Oxostearoyl-[acp] -> NADP + 3-Hydroxystearoyl-[acp] in the cytosol. 3oxoacyl-acp reductase (c18:0) (EC 1.1.1.100), no gene assigned.
- NADH + H+ + (2E)-Octadecenoyl-[acp] -> NAD + Stearoyl-[acyl-carrier protein] in the cytosol. rxn07579 (EC 1.3.1.-), no gene assigned.